NF-kappa B signaling pathway - Leopardus geoffroyi (Geoffroy's cat)
KEGG pathway lgf04064
Organism: Leopardus geoffroyi (Geoffroy's cat) (Eukaryotes > Animals > Mammals > Carnivora)
Derived from the reference map by orthology, which does not show that the pathway is active here.
Class: Environmental Information Processing > Signal transduction

Interactions and regulation (reference wiring, genes placed by orthology)
  Key: -> activation, -| inhibition, => induced expression, =| repressed expression, --- binding, -+- dissociation, ..> indirect effect, -/- lost interaction, ... state change.
  123580685 [ZAP70] -> LAT (phosphorylation)
  LAT -> PLCG1
  PRKCQ -> CARD10/CARD11/CARD14 (phosphorylation)
  IL1B -> IL1R1
  IL1R1 -> the complex of IRAK1/IRAK4 + MYD88 + TRAF6
  the complex of IRAK1/IRAK4 + MYD88 + TRAF6 -> the complex of TAB1/TAB2/TAB3 + MAP3K7
  SYK -> BTK (phosphorylation)
  the complex of BTK + BLNK -> PLCG2
  PRKCB -> CARD10/CARD11/CARD14 (phosphorylation)
  TNF -> TNFRSF1A
  TNFRSF1A -> the complex of TRAF2/TRAF5 + RIPK1 + TRADD
  the complex of TRAF2/TRAF5 + RIPK1 + TRADD -> the complex of TAB1/TAB2/TAB3 + MAP3K7
  EDA -> EDAR
  EDAR --- EDARADD
  EDARADD --- TRAF6
  TRAF6 -> the complex of TAB1/TAB2/TAB3 + MAP3K7
  EDA -> EDA2R
  EDA2R --- the complex of TRAF3 + TRAF6
  the complex of TRAF3 + TRAF6 -> the complex of TAB1/TAB2/TAB3 + MAP3K7
  BIRC2/123602233 [BIRC2_3] ubiquitinates RIPK1
  CYLD -| TRAF6
  MAP3K7 -> IKBKB (phosphorylation)
  IKBKB phosphorylates NFKBIA
  NFKBIA -+- the complex of NFKB1 + RELA
  the complex of NFKB1 + RELA => BIRC2/123602233 [BIRC2_3]; XIAP; BCL2L1; BCL2; GADD45G/GADD45A/GADD45B; TRAF1/TRAF2; BCL2A1; NFKB2; CXCL8; IL1B; TNF; TNFAIP3; NFKBIA; PTGS2; 123604458 [CCL4]; VCAM1
  NFKB1 => CFLAR
  CD14 -> TLR4
  TLR4 -> the complex of TIRAP + MYD88; TICAM1
  TICAM1 -> the complex of RIPK1 + TRAF6
  the complex of RIPK1 + TRAF6 -> the complex of TAB1/TAB2/TAB3 + MAP3K7
  the complex of TIRAP + MYD88 -> the complex of IRAK1/IRAK4 + TRAF6
  the complex of IRAK1/IRAK4 + TRAF6 -> the complex of TAB1/TAB2/TAB3 + MAP3K7
  TRIM25/123604532 [TRIM25] ubiquitinates RIGI
  RIGI -> TRAF2/TRAF6
  TRAF2/TRAF6 -> the complex of TAB1/TAB2/TAB3 + MAP3K7
  PPP1R13L -| RELA
  CD40LG -> CD40
  CD40 --- TRAF6; the complex of TRAF2 + TRAF3
  the complex of TRAF2 + TRAF3 -> MAP3K14
  MAP3K14 -> CHUK (phosphorylation)
  CHUK -> NFKB2 (phosphorylation)
  BIRC2/123602233 [BIRC2_3] ubiquitinates TRAF3
  CSNK2A2/CSNK2A1/CSNK2B phosphorylates NFKBIA
  NFKBIA -+- the complex of NFKB1 + RELA
  the complex of NFKB1 + RELA => BCL2L1; BCL2A1
  NFKBIA -+- the complex of NFKB1 + RELA
  the complex of NFKB1 + RELA => PLAU; BCL2L1
  TNFSF11 -> TNFRSF11A
  TNFRSF11A --- the complex of TRAF6 + TRAF2
  the complex of TRAF6 + TRAF2 -> MAP3K14; the complex of TAB1/TAB2/TAB3 + MAP3K7
  LTA -> LTBR
  LTBR --- the complex of TRAF2 + TRAF5; the complex of TRAF2 + TRAF3
  the complex of TRAF2 + TRAF5 -> MAP3K14
  MAP3K14 -> the complex of TAB1/TAB2/TAB3 + MAP3K7
  the complex of TRAF2 + TRAF3 -> MAP3K14
  TNFSF14 -> LTBR
  TNFSF13B -> TNFRSF13C
  TNFRSF13C --- the complex of TRAF2 + TRAF3
  the complex of TRAF2 + TRAF3 -> MAP3K14; BTK
  BTK -> the complex of IKBKG + CHUK + IKBKB
  EDA2R --- the complex of TRAF3 + TRAF6
  the complex of TRAF3 + TRAF6 -> MAP3K14
  NFKB2 => 123604666 [CCL13]; CCL19; CCL21; CXCL12; TNFSF13B; ICAM1

Genes
  PLCG1 (123580203): phosphatidylinositol phospholipase C, gamma-1 [K01116; EC 3.1.4.11]
  PLAU (123577407): urokinase plasminogen activator [K01348; EC 3.4.21.73]
  BCL2 (123588250): apoptosis regulator Bcl-2 [K02161]
  BCL2A1 (123584419): hematopoietic Bcl-2-related protein A1 [K02162]
  NFKB1 (123594761): nuclear factor NF-kappa-B p105 subunit [K02580]
  RIPK1 (123608104): receptor-interacting serine/threonine-protein kinase 1 [K02861; EC 2.7.11.1]
  CSNK2A2 (123579236): casein kinase II subunit alpha [K03097; EC 2.7.11.1]
  CSNK2A1 (123580366): casein kinase II subunit alpha [K03097; EC 2.7.11.1]
  CSNK2B (123608140): casein kinase II subunit beta [K03115]
  TNF (123609595): tumor necrosis factor superfamily, member 2 [K03156]
  TNFRSF1A (123590011): (RefSeq) tumor necrosis factor receptor superfamily member 1A [K03158]
  LTBR (123592173): lymphotoxin beta receptor TNFR superfamily member 3 [K03159]
  CD40 (123580095): (RefSeq) tumor necrosis factor receptor superfamily member 5 isoform X1 [K03160]
  CD40LG (123594961): (RefSeq) CD40 ligand [K03161]
  TRADD (123579303): tumor necrosis factor receptor type 1-associated DEATH domain protein [K03171]
  TRAF1 (123592679): TNF receptor-associated factor 1 [K03172]
  TRAF2 (123593499): TNF receptor-associated factor 2 [K03173; EC 2.3.2.27]
  TRAF3 (123582095): TNF receptor-associated factor 3 [K03174]
  TRAF6 (123601604): TNF receptor-associated factor 6 [K03175; EC 2.3.2.27]
  IL1R1 (123580633): (RefSeq) interleukin-1 receptor type 1 isoform X1 [K04386]
  CD14 (123604743): (RefSeq) monocyte differentiation antigen CD14 [K04391]
  GADD45G (123593007): growth arrest and DNA-damage-inducible protein [K04402]
  GADD45A (123598041): growth arrest and DNA-damage-inducible protein [K04402]
  GADD45B (123605061): growth arrest and DNA-damage-inducible protein [K04402]
  TAB1 (123591494): TAK1-binding protein 1 [K04403]
  TAB2 (123609147): TAK1-binding protein 2 [K04404]
  MAP3K7 (123608738): mitogen-activated protein kinase kinase kinase 7 [K04427; EC 2.7.11.25]
  MAP3K14 (123603855): mitogen-activated protein kinase kinase kinase 14 [K04466; EC 2.7.11.25]
  CHUK (123576947): inhibitor of nuclear factor kappa-B kinase subunit alpha [K04467; EC 2.7.11.10]
  NFKB2 (123577002): nuclear factor of kappa light polypeptide gene enhancer in B-cells 2 [K04469]
  IL1B (123581110): interleukin 1 beta [K04519]
  BCL2L1 (123580336): Bcl-2-like 1 (apoptosis regulator Bcl-X) [K04570]
  CFLAR (123599304): CASP8 and FADD-like apoptosis regulator [K04724]
  XIAP (123595379): E3 ubiquitin-protein ligase XIAP [K04725; EC 2.3.2.27]
  ATM (123600606): serine-protein kinase ATM [K04728; EC 2.7.11.1]
  MYD88 (123575816): myeloid differentiation primary response protein MyD88 [K04729]
  IRAK1 (123595024): interleukin-1 receptor-associated kinase 1 [K04730; EC 2.7.11.1]
  IRAK4 (123591916): interleukin-1 receptor-associated kinase 4 [K04733; EC 2.7.11.1]
  NFKBIA (123583563): NF-kappa-B inhibitor alpha [K04734]
  RELA (123602296): transcription factor p65 [K04735]
  TNFRSF11A (123587401): (RefSeq) tumor necrosis factor receptor superfamily member 11A [K05147]
  TNFRSF13C (123590357): (RefSeq) tumor necrosis factor receptor superfamily member 13C isoform X1 [K05151]
  EDAR (123579602): tumor necrosis factor receptor superfamily member EDAR [K05162]
  EDA2R (123594541): tumor necrosis factor receptor superfamily member 27 [K05163]
  LY96 (123586047): lymphocyte antigen 96 [K05400]
  TIRAP (123600910): toll-interleukin 1 receptor (TIR) domain-containing adaptor protein [K05403]
  LTA (123609596): lymphotoxin alpha (TNF superfamily, member 1) [K05468]
  TNFSF11 (123597983): (RefSeq) tumor necrosis factor ligand superfamily member 11 [K05473]
  TNFSF13B (123599693): (RefSeq) tumor necrosis factor ligand superfamily member 13B isoform X1 [K05476]
  TNFSF14 (123605206): (RefSeq) tumor necrosis factor ligand superfamily member 14 [K05477]
  EDA (123595254): ectodysplasin-A [K05480]
  CCL19 (123593086): C-C motif chemokine 19 [K05512]
  TICAM1 (123605151): toll-like receptor adapter molecule 1 [K05842]
  LYN (123586240): tyrosine-protein kinase Lyn [K05854; EC 2.7.10.2]
  SYK (123593801): spleen tyrosine kinase [K05855; EC 2.7.10.2]
  LCK (123597531): lymphocyte cell-specific protein tyrosine kinase [K05856; EC 2.7.10.2]
  PLCG2 (123577697): phosphatidylinositol phospholipase C, gamma-2 [K05859; EC 3.1.4.11]
  ICAM1 (123605262): (RefSeq) intercellular adhesion molecule 1 isoform X1 [K06490]
  VCAM1 (123598324): (RefSeq) vascular cell adhesion protein 1 isoform X1 [K06527]
  IKBKB (123588320): inhibitor of nuclear factor kappa-B kinase subunit beta [K07209; EC 2.7.11.10]
  IKBKG (123594797): inhibitor of nuclear factor kappa-B kinase subunit gamma [K07210]
  123580685: tyrosine-protein kinase ZAP-70 [K07360; EC 2.7.10.2]
  LAT (123589763): linker for activation of T cells family member 1 [K07362]
  CARD11 (123588712): caspase recruitment domain-containing protein 11 [K07367]
  BCL10 (123598156): B-cell CLL/lymphoma 10 [K07368]
  MALT1 (123588072): mucosa-associated lymphoid tissue lymphoma translocation protein 1 [K07369; EC 3.4.22.-]
  BTK (123594175): Bruton agammaglobulinemia tyrosine kinase [K07370; EC 2.7.10.2]
  BLNK (123576879): B-cell linker protein [K07371]
  CYLD (123579136): ubiquitin carboxyl-terminal hydrolase CYLD [K08601; EC 3.4.19.12]
  TRAF5 (123584845): TNF receptor-associated factor 5 [K09849]
  CXCL8 (123595867): interleukin 8 [K10030]
  CXCL12 (123576774): C-X-C motif chemokine 12 [K10031]
  PIDD1 (123602122): leucine-rich repeats and death domain-containing protein [K10130]
  TLR4 (123592628): (RefSeq) toll-like receptor 4 isoform X1 [K10160]
  UBE2I (123588708): ubiquitin-conjugating enzyme E2 I [K10577]
  TRIM25 (123603413): tripartite motif-containing protein 25 [K10652; EC 2.3.2.27]
  123604532: tripartite motif-containing protein 25 [K10652; EC 2.3.2.27]
  TNFAIP3 (123609074): tumor necrosis factor, alpha-induced protein 3 [K11859; EC 3.4.19.12]
  PTGS2 (123584985): prostaglandin-endoperoxide synthase 2 [K11987; EC 1.14.99.1]
  RIGI (123593145): ATP-dependent RNA helicase DDX58 [K12646; EC 5.6.2.6]
  TAB3 (123595315): TAK1-binding protein 3 [K12793]
  123604458: C-C motif chemokine 4 [K12964]
  123602233: baculoviral IAP repeat-containing protein 2/3 [K16060]
  BIRC2 (123602235): baculoviral IAP repeat-containing protein 2/3 [K16060]
  CCL21 (123593084): C-C motif chemokine 21 [K16062]
  PIAS4 (123605113): E3 SUMO-protein ligase PIAS4 [K16065; EC 2.3.2.27]
  ERC1 (123590607): ELKS/RAB6-interacting/CAST family member 1 [K16072]
  123604666: C-C motif chemokine 13 [K16595]
  PRKCQ (123589910): novel protein kinase C theta type [K18052; EC 2.7.11.13]
  PRKCB (123589468): classical protein kinase C beta type [K19662; EC 2.7.11.13]
  CARD10 (123592175): caspase recruitment domain-containing protein 10 [K20912]
  CARD14 (123604098): caspase recruitment domain-containing protein 14 [K20913]
  EDARADD (123576424): ectodysplasin-A receptor-associated adapter protein [K23324]
  PARP1 (123585269): poly [ADP-ribose] polymerase 1 [K24070; EC 2.4.2.30]
  PPP1R13L (123578198): RelA-associated inhibitor [K27356]
